Tricarboxylic acid cycle in Rathayibacter tanaceti

Class: Carbohydrate metabolism. Proteins placed by automatic annotation (unreviewed entries).

Sub-pathway: succinyl-CoA from 2-oxoglutarate (dehydrogenase route)
Step 1 of 1: dihydrolipoyllysine-residue succinyltransferase (EC 2.3.1.61); oxoglutarate dehydrogenase (succinyl-transferring) (EC 1.2.4.2). Genes: kgd (ACH61_02011, A0A166HMG3)
  N(6)-[(R)-dihydrolipoyl]-L-lysyl-[protein] + succinyl-CoA = N(6)-[(R)-S(8)-succinyldihydrolipoyl]-L-lysyl-[protein] + CoA [RHEA:15213]
  N(6)-[(R)-lipoyl]-L-lysyl-[protein] + 2-oxoglutarate + H(+) = N(6)-[(R)-S(8)-succinyldihydrolipoyl]-L-lysyl-[protein] + CO2 [RHEA:12188]

Sub-pathway: succinate from succinyl-CoA (ligase route)
Step 1 of 1: succinate--CoA ligase (ADP-forming) (EC 6.2.1.5); succinate--CoA ligase (GDP-forming) (EC 6.2.1.4). Genes: sucC (ACH61_00753, A0A162GST7), sucD (ACH61_00752, A0A166D7I2)
  succinate + ATP + CoA = succinyl-CoA + ADP + phosphate [RHEA:17661]
  GTP + succinate + CoA = succinyl-CoA + GDP + phosphate [RHEA:22120]

Sub-pathway: fumarate from succinate (eukaryal route)
Step 1 of 1: succinate dehydrogenase (EC 1.3.5.1). Genes: sdhA (ACH61_00933, A0A168GA58)
  a quinone + succinate = fumarate + a quinol [RHEA:40523]

Sub-pathway: (S)-malate from fumarate
Step 1 of 1: fumarate hydratase (EC 4.2.1.2). Genes: fumC (ACH61_00100, A0A166IQ98)
  (S)-malate = fumarate + H2O [RHEA:12460]

Sub-pathway: oxaloacetate from (S)-malate (quinone route)
Step 1 of 1: malate dehydrogenase (quinone) (EC 1.1.5.4). Genes: mqo (ACH61_01446, A0A166I0G3)
  (S)-malate + a quinone = a quinol + oxaloacetate [RHEA:46012]

Sub-pathway: isocitrate from oxaloacetate
Step 1 of 2: citrate synthase (unknown stereospecificity) (EC 2.3.3.16); citrate (Si)-synthase (EC 2.3.3.1). Genes: gltA2 (ACH61_00600, A0A166IEX7)
  oxaloacetate + acetyl-CoA + H2O = citrate + CoA + H(+) [RHEA:16845]
Step 2 of 2: aconitate hydratase (EC 4.2.1.3). Genes: acnA (ACH61_00062, A0A168GC28)
  citrate = D-threo-isocitrate [RHEA:10336]

Not placed at a step:
Other members. Genes: gltA (ACH61_00168, A0A162GKF8)
